Organism: Chlamydia serpentis. Proteins placed by automatic annotation (unreviewed entries).

Sub-pathway: FMN from riboflavin (ATP route)
Step 1 of 1: riboflavin kinase (EC 2.7.1.26); FAD synthase (EC 2.7.7.2). Genes: ribF (C10C_0291, A0A2R8FAP3)
  riboflavin + ATP = FMN + ADP + H(+) [RHEA:14357]
  FMN + ATP + H(+) = FAD + diphosphate [RHEA:17237]

Pathway: FMN biosynthesis (cofactor biosynthesis) in Chlamydia serpentis.
